Alanine, aspartate and glutamate metabolism - Coriobacterium glomerans
KEGG pathway cgo00250
Organism: Coriobacterium glomerans (Prokaryotes > Bacteria > Actinomycetota > Coriobacterium)
Genes are placed on KEGG's reference pathway by orthology. The organism may not use every step.
Class: Metabolism > Amino acid metabolism

Reactions:
* L-Glutamate <=> Ammonia + 2-Oxoglutarate. L-Glutamate + NAD+ + H2O <=> 2-Oxoglutarate + Ammonia + NADH + H+ (R00243, EC 1.4.1.3). Catalysed by glutamate dehydrogenase (NAD(P)+): Corgl_0794.
* L-Glutamate <=> Ammonia + 2-Oxoglutarate. L-Glutamate + NADP+ + H2O <=> 2-Oxoglutarate + Ammonia + NADPH + H+ (R00248, EC 1.4.1.13, 1.4.1.3, 1.4.1.4). Catalysed by glutamate dehydrogenase (NAD(P)+): Corgl_0794; glutamate dehydrogenase (NADP+): Corgl_0803; glutamate synthase (NADPH) small chain: Corgl_1746.
* L-Glutamine + 2-Oxoglutarate => L-Glutamate. 2 L-Glutamate + NADP+ <=> L-Glutamine + 2-Oxoglutarate + NADPH + H+ (R00114, EC 1.4.1.13). Catalysed by glutamate synthase (NADPH) small chain: Corgl_1746.
* L-Glutamate => L-Glutamine. ATP + L-Glutamate + Ammonia <=> ADP + Orthophosphate + L-Glutamine (R00253, EC 6.3.1.2). Catalysed by glutamine synthetase: Corgl_1417, Corgl_1455.
* L-Glutamine => Ammonia + L-Glutamate. L-Glutamine + H2O <=> L-Glutamate + Ammonia (R00256, EC 6.3.5.5). Catalysed by carbamoyl-phosphate synthase large subunit: Corgl_1768; carbamoyl-phosphate synthase small subunit: Corgl_1769.
* L-Glutamine => Carbamoyl phosphate. 2 ATP + L-Glutamine + HCO3- + H2O <=> 2 ADP + Orthophosphate + L-Glutamate + Carbamoyl phosphate (R00575, EC 6.3.5.5). Catalysed by carbamoyl-phosphate synthase large subunit: Corgl_1768; carbamoyl-phosphate synthase small subunit: Corgl_1769.
* L-Glutamine => D-Glucosamine 6-phosphate. L-Glutamine + D-Fructose 6-phosphate <=> L-Glutamate + D-Glucosamine 6-phosphate (R00768, EC 2.6.1.16). Catalysed by glutamine---fructose-6-phosphate transaminase (isomerizing): Corgl_0081.
* L-Glutamine => 5-Phosphoribosylamine. 5-Phosphoribosylamine + Diphosphate + L-Glutamate <=> L-Glutamine + 5-Phospho-alpha-D-ribose 1-diphosphate + H2O (R01072, EC 2.4.2.14). Catalysed by amidophosphoribosyltransferase: Corgl_1757.
* L-Aspartate <=> Oxaloacetate. L-Aspartate + 2-Oxoglutarate <=> Oxaloacetate + L-Glutamate (R00355, EC 2.6.1.1). Catalysed by aspartate aminotransferase: Corgl_0545.
* L-Asparagine => L-Aspartate. L-Asparagine + H2O <=> L-Aspartate + Ammonia (R00485, EC 3.5.1.1). Catalysed by L-asparaginase: Corgl_0285.
* L-Aspartate <=> D-Aspartate (R00491, EC 5.1.1.13). Catalysed by aspartate racemase: Corgl_0725.
* L-Aspartate <=> L-Asparagine. ATP + L-Aspartate + L-Glutamine + H2O <=> AMP + Diphosphate + L-Asparagine + L-Glutamate (R00578, EC 6.3.5.4). Catalysed by asparagine synthase (glutamine-hydrolysing): Corgl_0161.
* L-Aspartate => N6-(1,2-Dicarboxyethyl)-AMP. GTP + IMP + L-Aspartate <=> GDP + Orthophosphate + N6-(1,2-Dicarboxyethyl)-AMP (R01135, EC 6.3.4.4). Catalysed by adenylosuccinate synthase: Corgl_1776.
* N6-(1,2-Dicarboxyethyl)-AMP => Fumarate. N6-(1,2-Dicarboxyethyl)-AMP <=> Fumarate + AMP (R01083, EC 4.3.2.2). Catalysed by adenylosuccinate lyase: Corgl_0035.
* L-Aspartate => N-Carbamoyl-L-aspartate. Carbamoyl phosphate + L-Aspartate <=> Orthophosphate + N-Carbamoyl-L-aspartate (R01397, EC 2.1.3.2). Catalysed by aspartate carbamoyltransferase catalytic subunit: Corgl_1031.
* N-(L-Arginino)succinate => Fumarate. N-(L-Arginino)succinate <=> Fumarate + L-Arginine (R01086, EC 4.3.2.1). Catalysed by argininosuccinate lyase: Corgl_1206.

Compounds on the reference map, across all species:
Ammonia; Pyruvate; L-Glutamate; 2-Oxoglutarate; Oxaloacetate; L-Alanine; Succinate; L-Aspartate; L-Glutamine; Fumarate; L-Asparagine; Citrate; Carbamoyl phosphate; Succinate semialdehyde; 4-Aminobutanoate; D-Glucosamine 6-phosphate; D-Aspartate; N-Carbamoyl-L-aspartate; 2-Oxoglutaramate; N-Acetyl-L-aspartate; 2-Oxosuccinamate; 5-Phosphoribosylamine; N-(L-Arginino)succinate; N6-(1,2-Dicarboxyethyl)-AMP; (S)-1-Pyrroline-5-carboxylate; N-Acetylaspartylglutamate; beta-Citryl-L-glutamate; N-Acetylaspartylglutamylglutamate

Related pathways:
* Glycolysis / Gluconeogenesis; Citrate cycle (TCA cycle); Arginine biosynthesis; Purine metabolism; Pyrimidine metabolism; Glycine, serine and threonine metabolism; Lysine biosynthesis; Arginine and proline metabolism; beta-Alanine metabolism; Cyanoamino acid metabolism; D-Amino acid metabolism; Glutathione metabolism; Amino sugar and nucleotide sugar metabolism; Pyruvate metabolism; Glyoxylate and dicarboxylate metabolism; Butanoate metabolism; Nicotinate and nicotinamide metabolism; Pantothenate and CoA biosynthesis; Porphyrin metabolism; Nitrogen metabolism
